Pathway: Bacterial chemotaxis - Candidatus Thiothrix anitrata
KEGG pathway tani02030
Organism: Candidatus Thiothrix anitrata (Prokaryotes > Bacteria > other Gammaproteobacteria > Thiothrix)
Projected from a reference pathway through KEGG orthologs, so not all of it need apply to this organism.
Class: Cellular Processes > Cell motility

Chemotaxis is the process by which cells sense chemical gradients in their environment and then move towards more favorable conditions. In chemotaxis, events at the receptors control autophosphorylation of the CheA histidine kinase, and the phosphohistidine is the substrate for the response regulator CheY, which catalyzes the transfer of the phosphoryl group to a conserved aspartate. The resulting CheY-P can interact with the switch mechanism in the motor. This interaction causes a change in behavior, such as in direction or speed of rotation of flagella.

[Genes]
- J8380_13310: PAS domain S-box protein [K13924; EC 2.1.1.80, 3.1.1.61]
